Vancomycin resistance - Stakelama saccharophila
KEGG pathway ssaa01502
Organism: Stakelama saccharophila (Prokaryotes > Bacteria > Alphaproteobacteria > Stakelama)
Genes are placed on KEGG's reference pathway by orthology. The organism may not use every step.
Only part of this genome's gene assignments is listed here.
Class: Human Diseases > Drug resistance: antimicrobial

Genes
- mraY (RPR59_11725): phospho-N-acetylmuramoyl-pentapeptide-transferase [K01000; EC 2.7.8.13]
- alr (RPR59_13075): alanine racemase [K01775; EC 5.1.1.1]
- murF (RPR59_11730): UDP-N-acetylmuramoyl-tripeptide--D-alanyl-D-alanine ligase [K01929; EC 6.3.2.10]
- murG (RPR59_11710): UDP-N-acetylglucosamine--N-acetylmuramyl-(pentapeptide) pyrophosphoryl-undecaprenol N-acetylglucosamine transferase [K02563; EC 2.4.1.227]
